Organism: Rattus norvegicus (translated from human by orthology)

Regulation collected from pathway and interaction resources:
- [this gene product] acts on [this gene product] [Baccin2019, CellChatDB, Cellinker, HINT, connectomeDB2020; PMID 17823505, 32589946, 16467305, 15741237]
- Cadm1 (Cell adhesion molecule 1) acts on [this gene product] [Baccin2019, CellPhoneDB, Cellinker, ICELLNET, connectomeDB2020; PMID 17823505, 32589946, 15741237]
- A0A8I6APZ5 acts on [this gene product] [Baccin2019, CellPhoneDB, connectomeDB2020; PMID 17823505, 15741237]
- Nectin1 acts on [this gene product] [CellChatDB, CellPhoneDB, Cellinker, connectomeDB2020; PMID 23027581, 15741237]
- Cadm4 (Cell adhesion molecule 4) acts on [this gene product] [CellPhoneDB, Cellinker, Wojtowicz2020; PMID 31451613]
- Il2rg acts on [this gene product] [Cellinker; PMID 32589946]
- Prlr (Prolactin receptor) acts on [this gene product] [Cellinker; PMID 32589946]
- Senp7 acts on [this gene product] [Cellinker; PMID 32589946]

Target: Cadm3
Identifier: A0A0G2K872